Galactose metabolism in Notechis scutatus

Class: Carbohydrate metabolism. Proteins placed by automatic annotation (unreviewed entries).

Member: aldose 1-epimerase (EC 5.1.3.3). Genes: GALM (A0A6J1VJV5)
  alpha-D-glucose = beta-D-glucose [RHEA:10264]
  alpha-D-galactose = beta-D-galactose [RHEA:28675]
Member: UDP-glucose--hexose-1-phosphate uridylyltransferase (EC 2.7.7.12). Genes: GALT (A0A6J1VQQ7)
  alpha-D-galactose 1-phosphate + UDP-alpha-D-glucose = alpha-D-glucose 1-phosphate + UDP-alpha-D-galactose [RHEA:13989]
Member: UDP-glucose 4-epimerase (EC 5.1.3.2); UDP-N-acetylglucosamine 4-epimerase (EC 5.1.3.7). Genes: GALE (A0A6J1V6Y1)
  UDP-alpha-D-glucose = UDP-alpha-D-galactose [RHEA:22168]
  UDP-N-acetyl-alpha-D-glucosamine = UDP-N-acetyl-alpha-D-galactosamine [RHEA:20517]
